Pathway: Pyruvate metabolism - Segatella oris
KEGG pathway poc00620
Organism: Segatella oris (Prokaryotes > Bacteria > Bacteroidota > Segatella)
Derived from the reference map by orthology, which does not show that the pathway is active here.
Class: Metabolism > Carbohydrate metabolism

Phosphate acetyltransferase-acetate kinase pathway, acetyl-CoA => acetate (module M00579, complete in this genome)
Step 1: Acetyl-CoA <=> Acetyl phosphate. Acetyl-CoA + Orthophosphate <=> CoA + Acetyl phosphate (R00230, EC 2.3.1.8). Catalysed by phosphate acetyltransferase: pta (NCTC13071_02559).
Step 2: Acetyl phosphate <=> Acetate. ATP + Acetate <=> ADP + Acetyl phosphate (R00315, EC 2.7.2.1). Catalysed by acetate kinase: ackA (NCTC13071_02560).

CAM (Crassulacean acid metabolism), light (module M00169, complete in this genome)
Step 1: (S)-Malate <=> Pyruvate + CO2. (S)-Malate + NADP+ <=> Pyruvate + CO2 + NADPH + H+ (R00216, EC 1.1.1.40). Catalysed by malate dehydrogenase (oxaloacetate-decarboxylating)(NADP+): maeB (NCTC13071_01570).
Step 2: Pyruvate <=> Phosphoenolpyruvate. ATP + Pyruvate + Orthophosphate <=> AMP + Phosphoenolpyruvate + Diphosphate (R00206, EC 2.7.9.1). Catalysed by pyruvate, orthophosphate dikinase: ppdK (NCTC13071_01498).

Further reactions
* Pyruvate <=> Acetyl-CoA. 2 Reduced ferredoxin + Acetyl-CoA + CO2 + 2 H+ <=> 2 Oxidized ferredoxin + Pyruvate + CoA (R01196, EC 1.2.7.1, 1.2.7.11). Catalysed by 2-oxoglutarate/2-oxoacid ferredoxin oxidoreductase subunit alpha: porA_1 (NCTC13071_00343), NCTC13071_02376; 2-oxoglutarate/2-oxoacid ferredoxin oxidoreductase subunit beta: NCTC13071_00344, NCTC13071_02377; pyruvate-ferredoxin/flavodoxin oxidoreductase: porA_2 (NCTC13071_01562).
* Pyruvate <=> Acetyl-CoA. Pyruvate + CoA + Oxidized flavodoxin <=> Acetyl-CoA + CO2 + Reduced flavodoxin (R10866, EC 1.2.8.1). Catalysed by pyruvate-ferredoxin/flavodoxin oxidoreductase: porA_2.
* Oxaloacetate <=> (S)-Malate. (S)-Malate + NAD+ <=> Oxaloacetate + NADH + H+ (R00342, EC 1.1.1.37). Catalysed by malate dehydrogenase: mdh (NCTC13071_00263).
* Phosphoenolpyruvate => Pyruvate. ATP + Pyruvate <=> ADP + Phosphoenolpyruvate (R00200, EC 2.7.1.40). Catalysed by pyruvate kinase: pyk (NCTC13071_01636).
* Acetyl-CoA + Formate <=> Pyruvate. Acetyl-CoA + Formate <=> CoA + Pyruvate (R00212, EC 2.3.1.54). Catalysed by formate C-acetyltransferase: pflB (NCTC13071_00962).
* Acetate <=> Acetyl adenylate. ATP + Acetate <=> Diphosphate + Acetyl adenylate (R00316, EC 6.2.1.1). Catalysed by acetyl-CoA synthetase: acs (NCTC13071_02536).
* Acetyl adenylate <=> Acetyl-CoA. Acetyl adenylate + CoA <=> AMP + Acetyl-CoA (R00236, EC 6.2.1.1). Catalysed by acetyl-CoA synthetase: acs.
* Pyruvate => Oxaloacetate. ATP + Pyruvate + HCO3- <=> ADP + Orthophosphate + Oxaloacetate (R00344, EC 6.4.1.1). Catalysed by pyruvate carboxylase subunit B: NCTC13071_00919.
* Oxaloacetate <=> Phosphoenolpyruvate. ATP + Oxaloacetate <=> ADP + Phosphoenolpyruvate + CO2 (R00341, EC 4.1.1.49). Catalysed by phosphoenolpyruvate carboxykinase (ATP): pckA (NCTC13071_00856).
* Phosphoenolpyruvate => Pyruvate. Nucleoside triphosphate + Pyruvate <=> NDP + Phosphoenolpyruvate (R02320, EC 2.7.1.40). Catalysed by pyruvate kinase: pyk.
* (S)-Malate <=> Fumarate. (S)-Malate <=> Fumarate + H2O (R01082, EC 4.2.1.2). Catalysed by fumarate hydratase, class I: fumA (NCTC13071_02228).
* (R)-S-Lactoylglutathione => (R)-Lactate. (R)-S-Lactoylglutathione + H2O <=> Glutathione + (R)-Lactate (R01736, EC 3.1.2.6). Catalysed by hydroxyacylglutathione hydrolase: NCTC13071_01115.

Modules complete in this genome
* Phosphate acetyltransferase-acetate kinase pathway, acetyl-CoA => acetate (M00579)
* Pyruvate oxidation, pyruvate => acetyl-CoA (M00307)
* CAM (Crassulacean acid metabolism), light (M00169)
